Organism: Bartonella birtlesii LL-WM9. Proteins placed by automatic annotation (unreviewed entries).

Sub-pathway: malonyl-CoA from acetyl-CoA
Step 1 of 1: biotin carboxylase (EC 6.3.4.14). Genes: ME7_00678 (J0YQF1)
  N(6)-biotinyl-L-lysyl-[protein] + hydrogencarbonate + ATP = N(6)-carboxybiotinyl-L-lysyl-[protein] + ADP + phosphate + H(+) [RHEA:13501]
Step 1 of 1: acetyl-CoA carboxytransferase (EC 2.1.3.15). Genes: accA (ME7_01008, J0Q1P6), accD (ME7_01076, J1IXY2)
  N(6)-carboxybiotinyl-L-lysyl-[protein] + acetyl-CoA = N(6)-biotinyl-L-lysyl-[protein] + malonyl-CoA [RHEA:54728]

Pathway: malonyl-CoA biosynthesis (lipid metabolism) in Bartonella birtlesii LL-WM9.
